Cationic antimicrobial peptide (CAMP) resistance - Ruminococcaceae bacterium CPB6
KEGG pathway rbp01503
Organism: Ruminococcaceae bacterium CPB6 (Prokaryotes > Bacteria > Clostridia > unclassified Oscillospiraceae)
Derived from the reference map by orthology, which does not show that the pathway is active here.
Class: Human Diseases > Drug resistance: antimicrobial

Genes
* B6259_05155: hypothetical protein [K01448; EC 3.5.1.28]
* B6259_00615: hypothetical protein [K04771; EC 3.4.21.107]
* B6259_09145: hypothetical protein [K04771; EC 3.4.21.107]
* B6259_05830: hypothetical protein [K03767; EC 5.2.1.8]
